Organism: endosymbiont of Riftia pachyptila (vent Ph05). Proteins placed by automatic annotation (unreviewed entries).

Member: tRNA (guanine(46)-N(7))-methyltransferase (EC 2.1.1.33). Genes: trmB (Rifp1Sym_bq00080, G2DDQ9)
  guanosine(46) in tRNA + S-adenosyl-L-methionine = N(7)-methylguanosine(46) in tRNA + S-adenosyl-L-homocysteine [RHEA:42708]

Pathway: N(7)-methylguanine-tRNA biosynthesis (trna modification) in endosymbiont of Riftia pachyptila (vent Ph05).
